MapMan bin: Protein modification > phosphorylation > TKL protein kinase superfamily > protein kinase (LRR-V)
Species: Actinidia chinensis
Database: MapMan bin assignment (PLAZA 5.0)
Identifier: 18.4.1.5
Parent bin: Protein modification > phosphorylation > TKL protein kinase superfamily

Genes assigned to this bin (9):
- Actinidia01920
- Actinidia05597
- Actinidia09383
- Actinidia09884
- Actinidia09889
- Actinidia12447
- Actinidia21847
- Actinidia21898
- Actinidia39260
